L-leucine biosynthesis in Ogataea arabinofermentans

Class: Amino-acid biosynthesis. Proteins placed by automatic annotation (unreviewed entries).

Sub-pathway: L-leucine from 3-methyl-2-oxobutanoate
Step 2 of 4: 3-isopropylmalate dehydratase (EC 4.2.1.33). Genes: CANARDRAFT_25954 (A0A1E4T7K9)
  (2R,3S)-3-isopropylmalate = (2S)-2-isopropylmalate [RHEA:32287]
Step 3 of 4: 3-isopropylmalate dehydrogenase (EC 1.1.1.85). Genes: CANARDRAFT_29849 (A0A1E4SVV8)
  (2R,3S)-3-isopropylmalate + NAD(+) = 4-methyl-2-oxopentanoate + CO2 + NADH [RHEA:32271]
